# Phytohormone action > ethylene > perception and signal transduction > signal transducer (EIN2)

Organism: Arabidopsis thaliana
Source: MapMan bin assignment (PLAZA 5.0)

Genes assigned to this bin (1):
- EIN2 (NRAMP metal ion transporter family protein)

Identifier: 11.5.2.6
Parent bin: Phytohormone action > ethylene > perception and signal transduction
